Path2Models BMID000000141709: Valine, leucine and isoleucine degradation
Organism: Brucella abortus (strain 2308)
36 reactions and 42 genes.
The model assigns no subsystems; reactions are grouped by the KEGG pathway of their KEGG reaction, so a group may be only a fragment of its pathway. Arrows are two-way because the pipeline did not curate directions.

- CoA + acetoacetyl-CoA(4-) <-> 2 acetyl-CoA(4-) in the intracellular. Acetyl-CoA:acetyl-CoA C-acetyltransferase (EC 2.3.1.16, 2.3.1.9), encoded by BAB1_1783 or BAB2_0443 or BAB2_0790. KEGG R00238.
- acetoacetate + acetyl-CoA(4-) <-> (3S)-3-hydroxy-3-methylglutaryl-CoA(5-) in the intracellular. (S)-3-hydroxy-3-methylglutaryl-CoA acetoacetate-lyase (acetyl-CoA-forming) (EC 4.1.3.4), encoded by BAB1_0017 or MetaCyc_GJOQ_17_MONOMER. KEGG R01360.
- H2O + 3-methylglutaconyl-CoA <-> (3S)-3-hydroxy-3-methylglutaryl-CoA(5-) in the intracellular. (S)-3-Hydroxy-3-methylglutaryl-CoA hydro-lyase (trans-3-methylglutaconyl-CoA-forming) (EC 4.2.1.18), encoded by BAB1_0016 or MetaCyc_GJOQ_16_MONOMER. KEGG R02085.
- CoA + 2-methylacetoacetyl-CoA(4-) <-> acetyl-CoA(4-) + propionyl-CoA(4-) in the intracellular. acetyl-CoA:propanoyl-CoA 2-C-acetyltransferase (EC 2.3.1.16, 2.3.1.9), encoded by BAB2_0606. KEGG R00927.
- H(+) + (S)-methylmalonyl-CoA(5-) + ADP + phosphate <-> ATP + bicarbonate + propionyl-CoA(4-) in the intracellular. Propanoyl-CoA:carbon-dioxide ligase (ADP-forming) (EC 6.4.1.3), encoded by BAB1_1210 or BAB1_1211. KEGG R01859.
- H(+) + ADP + phosphate + 3-methylglutaconyl-CoA <-> ATP + 3-methylbut-2-enoyl-CoA + bicarbonate in the intracellular. 3-Methylcrotonoyl-CoA:carbon-dioxide ligase (ADP-forming) (EC 6.4.1.4), encoded by BAB1_0018 or BAB1_0019. KEGG R04138.
- H2O + 3-methylbut-2-enoyl-CoA <-> 3-hydroxyisovaleryl-CoA in the intracellular. 3-Hydroxyisopentyl-CoA hydro-lyase (EC 4.2.1.17), encoded by BAB1_2185 or BAB2_0444. KEGG R04137.
- H(+) + isovaleryl-CoA + FAD <-> H(+) + FADH2 + 3-methylbut-2-enoyl-CoA in the intracellular. 3-methylbutanoyl-CoA:(acceptor) 2,3-oxidoreductase (EC 1.3.8.4, 1.3.8.7, 1.3.99.10, 1.3.99.3), encoded by BAB1_0440 or BAB2_0442. KEGG R04095.
- CoA + NAD(+) + (S)-methylmalonate semialdehyde <-> NADH(2-) + CO(2) + propionyl-CoA(4-) in the intracellular. (S)-Methylmalonate semialdehyde:NAD+ oxidoreductase (CoA-propanoylating) (EC 1.2.1.27), encoded by BAB1_1840. KEGG R00935.
- 2 H(+) + (S)-3-methyl-2-oxovalerate + Thiamine diphosphate <-> CO(2) + 2-Methyl-1-hydroxybutyl-TPP in the intracellular. R07603 (EC 1.2.4.4), encoded by BAB2_0031 or BAB2_0714 or BAB2_0715 or BAB1_1149 or BAB1_1918 or BAB2_0712 or BAB2_0713. KEGG R07603.
- H(+) + [Dihydrolipoyllysine-residue (2-methylpropanoyl)transferase] S-(2-methylbutanoyl)dihydrolipoyllysine + Thiamine diphosphate <-> 2-Methyl-1-hydroxybutyl-TPP + Enzyme N6-(lipoyl)lysine in the intracellular. R07604 (EC 1.2.4.4), encoded by BAB2_0031 or BAB2_0714 or BAB2_0715 or BAB1_1149 or BAB1_1918 or BAB2_0712 or BAB2_0713. KEGG R07604.
- H(+) + NADH(2-) + Enzyme N6-(lipoyl)lysine <-> dihydrolipoylprotein + NAD(+) in the intracellular. enzyme N6-(dihydrolipoyl)lysine:NAD+ oxidoreductase (EC 1.8.1.4), encoded by BAB1_1149 or BAB1_1918 or BAB2_0712 or BAB1_1922 or BAB1_1923 or BAB2_0031 or BAB2_0713 or BAB2_0714 or BAB2_0715 or BAB1_1150 or BAB1_1151 or BAB1_1152 or BAB2_0032 or BAB2_1042. KEGG R07618.
- dihydrolipoylprotein + 2-methylbutanoyl-CoA <-> CoA + [Dihydrolipoyllysine-residue (2-methylpropanoyl)transferase] S-(2-methylbutanoyl)dihydrolipoyllysine in the intracellular. (S)-2-methylbutanoyl-CoA:enzyme N6-(dihydrolipoyl)lysine S-(2-methylbutanoyl)transferase (EC 2.3.1.168), encoded by BAB2_0713 or BAB1_1149 or BAB1_1918 or BAB2_0031 or BAB2_0712 or BAB2_0714 or BAB2_0715. KEGG R03174.
- dihydrolipoylprotein + isobutyryl-CoA <-> CoA + [Dihydrolipoyllysine-residue (2-methylpropanoyl)transferase] S-(2-methylpropanoyl)dihydrolipoyllysine in the intracellular. 2-methylpropanoyl-CoA:enzyme N6-(dihydrolipoyl)lysine S-(2-methylpropanoyl)transferase (EC 2.3.1.168), encoded by BAB2_0713. KEGG R02662.
- H(+) + [Dihydrolipoyllysine-residue (2-methylpropanoyl)transferase] S-(2-methylpropanoyl)dihydrolipoyllysine + Thiamine diphosphate <-> 2-Methyl-1-hydroxypropyl-TPP + Enzyme N6-(lipoyl)lysine in the intracellular. R07600 (EC 1.2.4.4), encoded by BAB2_0031 or BAB2_0714 or BAB2_0715. KEGG R07600.
- 2 H(+) + 3-methyl-2-oxobutanoate + Thiamine diphosphate <-> CO(2) + 2-Methyl-1-hydroxypropyl-TPP in the intracellular. R07599 (EC 1.2.4.4), encoded by BAB2_0031 or BAB2_0714 or BAB2_0715. KEGG R07599.
- 2 H(+) + 4-methyl-2-oxopentanoate + Thiamine diphosphate <-> CO(2) + 3-Methyl-1-hydroxybutyl-TPP in the intracellular. R07601 (EC 1.2.4.4), encoded by BAB2_0031 or BAB2_0714 or BAB2_0715. KEGG R07601.
- H(+) + [Dihydrolipoyllysine-residue (2-methylpropanoyl)transferase] S-(3-methylbutanoyl)dihydrolipoyllysine + Thiamine diphosphate <-> 3-Methyl-1-hydroxybutyl-TPP + Enzyme N6-(lipoyl)lysine in the intracellular. R07602 (EC 1.2.4.4), encoded by BAB2_0031 or BAB2_0714 or BAB2_0715. KEGG R07602.
- dihydrolipoylprotein + isovaleryl-CoA <-> CoA + [Dihydrolipoyllysine-residue (2-methylpropanoyl)transferase] S-(3-methylbutanoyl)dihydrolipoyllysine in the intracellular. 3-methylbutanoyl-CoA:enzyme N6-(dihydrolipoyl)lysine S-(3-methylbutanoyl)transferase (EC 2.3.1.168), encoded by BAB2_0713. KEGG R04097.
- 3-hydroxy-2-isobutyrate + NAD(+) <-> H(+) + NADH(2-) + (S)-methylmalonate semialdehyde in the intracellular. 3-Hydroxy-2-methylpropanoate:NAD+ oxidoreductase (EC 1.1.1.31, 1.1.1.35), encoded by BAB2_0444 or BAB1_1334 or MetaCyc_GJOQ_1362_MONOMER. KEGG R05066.
- H2O + NAD(+) + (S)-methylmalonate semialdehyde <-> 2 H(+) + NADH(2-) + methylmalonate(2-) in the intracellular. (S)-Methylmalonate semialdehyde:NAD+ oxidoreductase (EC 1.2.1.3), encoded by BAB1_0211 or BAB2_0327 or BAB2_0566 or BAB2_0976. KEGG R03869.
- H(+) + NADH(2-) + 2-methylacetoacetyl-CoA(4-) <-> (2S,3S)-3-hydroxy-2-methylbutanoyl-CoA(4-) + NAD(+) in the intracellular. (2S,3S)-3-hydroxy-2-methylbutanoyl-CoA:NAD+ oxidoreductase (EC 1.1.1.178, 1.1.1.35), encoded by BAB2_0444. KEGG R04203.
- H2O + 2-methylbut-2-enoyl-CoA <-> (2S,3S)-3-hydroxy-2-methylbutanoyl-CoA(4-) in the intracellular. (2S,3S)-3-Hydroxy-2-methylbutanoyl-CoA hydro-liase (EC 4.2.1.17), encoded by BAB1_2185 or BAB2_0444. KEGG R04204.
- H(+) + NADH(2-) + NH4(+) + 4-methyl-2-oxopentanoate <-> L-leucine zwitterion + H2O + NAD(+) in the intracellular. L-leucine:NAD+ oxidoreductase (deaminating) (EC 1.4.1.9), encoded by BAB2_0572. KEGG R01088.
- 4-methyl-2-oxopentanoate + L-glutamate <-> L-leucine zwitterion + 2-oxoglutarate in the intracellular. L-Leucine:2-oxoglutarate aminotransferase (EC 2.6.1.42, 2.6.1.6, 2.6.1.67), encoded by BAB2_0572 or MetaCyc_GJOQ_2820_MONOMER. KEGG R01090.
- 3-methyl-2-oxobutanoate + L-glutamate <-> L-valine zwitterion + 2-oxoglutarate in the intracellular. L-Valine:2-oxoglutarate aminotransferase (EC 2.6.1.42, 2.6.1.6), encoded by BAB2_0572 or MetaCyc_GJOQ_2820_MONOMER. KEGG R01214.
- 2-oxoglutarate + L-isoleucine zwitterion <-> (S)-3-methyl-2-oxovalerate + L-glutamate in the intracellular. L-Isoleucine:2-oxoglutarate aminotransferase (EC 2.6.1.42, 2.6.1.67), encoded by BAB2_0572 or MetaCyc_GJOQ_2820_MONOMER. KEGG R02199.
- H2O + L-isoleucine zwitterion + dioxygen <-> NH4(+) + hydrogen peroxide + (S)-3-methyl-2-oxovalerate in the intracellular. L-Isoleucine:oxygen oxidoreductase (deaminating) (EC 1.4.3.2), encoded by BAB2_0572. KEGG R02197.
- H(+) + NADH(2-) + NH4(+) + 3-methyl-2-oxobutanoate <-> L-valine zwitterion + H2O + NAD(+) in the intracellular. L-Valine:NAD+ oxidoreductase(deaminating) (EC 1.4.1.23, 1.4.1.9), encoded by BAB2_0572. KEGG R01434.
- 2-oxoglutarate + (S)-3-aminoisobutyric acid zwitterion <-> L-glutamate + (S)-methylmalonate semialdehyde in the intracellular. L-3-amino-isobutanoate:2-oxoglutarate aminotransferase (EC 2.6.1.22), no gene assigned. KEGG R04188.
- L-alanine zwitterion + (S)-methylmalonate semialdehyde <-> (S)-3-aminoisobutyric acid zwitterion + pyruvate in the intracellular. L-Alanine:3-oxopropanoate aminotransferase (EC 2.6.1.18), encoded by BAB2_0309. KEGG R04187.
- succinyl-CoA(5-) <-> (R)-methylmalonyl-CoA(5-) in the intracellular. (R)-Methylmalonyl-CoA CoA-carbonylmutase (EC 5.4.99.2), encoded by BAB1_1212. KEGG R00833.
- (R)-methylmalonyl-CoA(5-) <-> (S)-methylmalonyl-CoA(5-) in the intracellular. Methylmalonyl-CoA epimerase (EC 5.1.99.1), encoded by BAB1_0838. KEGG R02765.
- H2O + methacrylyl-CoA <-> (S)-3-hydroxyisobutyryl-CoA in the intracellular. (S)-3-Hydroxyisobutyryl-CoA hydro-lyase (EC 4.2.1.17), encoded by BAB1_2185 or BAB2_0444. KEGG R04224.
- AH2 + methacrylyl-CoA <-> isobutyryl-CoA + an oxidized electron acceptor in the intracellular. 2-methylpropanoyl-CoA:(acceptor) 2,3-oxidoreductase (EC 1.3.8.1, 1.3.8.7, 1.3.99.-, 1.3.99.12), encoded by BAB1_0440 or BAB2_0442. KEGG R02661.
- AH2 + 2-methylbut-2-enoyl-CoA <-> 2-methylbutanoyl-CoA + an oxidized electron acceptor in the intracellular. (S)-2-methylbutanoyl-CoA:acceptor 2,3-oxidoreductase (EC 1.3.8.1, 1.3.8.7, 1.3.99.12, 1.3.99.2, 1.3.99.3), encoded by BAB1_0440 or BAB2_0442. KEGG R03172.